L-leucine biosynthesis in Christiangramia aestuarii

Class: Amino-acid biosynthesis. Proteins placed by automatic annotation (unreviewed entries).

Sub-pathway: L-leucine from 3-methyl-2-oxobutanoate
Step 2 of 4: 3-isopropylmalate dehydratase (EC 4.2.1.33). Genes: leuC (FLP08_00995, A0A7M3SX09), leuD (FLP08_01000, A0A7M3SX10)
  (2R,3S)-3-isopropylmalate = (2S)-2-isopropylmalate [RHEA:32287]
Step 3 of 4: 3-isopropylmalate dehydrogenase (EC 1.1.1.85). Genes: leuB (FLP08_01005, A0A7M3SX11)
  (2R,3S)-3-isopropylmalate + NAD(+) = 4-methyl-2-oxopentanoate + CO2 + NADH [RHEA:32271]
Step 4 of 4: branched-chain-amino-acid transaminase (EC 2.6.1.42). Genes: FLP08_04585 (A0A7K1LMU4)
  L-isoleucine + 2-oxoglutarate = (S)-3-methyl-2-oxopentanoate + L-glutamate [RHEA:24801]
  L-leucine + 2-oxoglutarate = 4-methyl-2-oxopentanoate + L-glutamate [RHEA:18321]
  L-valine + 2-oxoglutarate = 3-methyl-2-oxobutanoate + L-glutamate [RHEA:24813]
